Gut microbiome atlas model msp_1180: Exchange and demand reactions
Organism: unclassified RF39 Mollicutes (metagenomic species pangenome msp_1180)
121 reactions.

Boundary reactions, boundary, both ways: Cl-; Cu2+; Mg; Ca2+; H2O; Fe2+; fe3; L-Alanine; L-Arginine; L-Asparagine; L-Aspartate; L-Cysteine; L-Glutamate; L-Glutamine; L-Histidine; L-Isoleucine; L-Leucine; L-Lysine; L-Methionine; L-Phenylalanine; L-Threonine; L-Tryptophan; L-Tyrosine; L-Valine; Glycine; L-Proline; Mn2+; Co2+; Folate; H+; Zn2+; L-Serine.

Boundary reactions, boundary, closed by default: Sulfate; NH3; O2; H2S; Cytidine; Cytosine; D-Alanine; Deoxyguanosine; Deoxyinosine; Deoxyuridine; GLUM; Glycerol; GSH; Guanine; Homocysteine; L-Inositol; Ornithine; PPi; XAN; 5'-Deoxyadenosine; Cys-Gly; Glycolaldehyde; Methanol; N-Acetyl-D-glucosamine; PM; Putrescine; Sorbitol; Spermidine; Taurine; Thiamin; Oxidized glutathione; Adenine; Nicotinamide; D-Glutamate; N-Acetyl-D-mannosamine; Siroheme; Menaquinone 7; 2-Demethylmenaquinone 8; Menaquinone 8; Ubiquinone-8; Nicotinamide ribonucleotide; 1,2-Diacyl-sn-glycerol dioctadecanoyl; L-Fucose; Arabinan; Amylose; Melitose; H2O2; Sulfite.

Boundary reactions, boundary, leaves the system: Biomass; D-Lactate; Formate; L-Lactate; Propionate; CO2; Acetate; Succinate; Acetaldehyde; Choline; Acetoacetate; Fumarate; indol; Isovaleric acid.

Boundary reactions, boundary, enters the system: Phosphate; D-Glucose; Adenosine; AMP; Deoxyadenosine; Deoxycytidine; D-Ribose; Heme; HYXN; Inosine; LACT; L-Arabinose; Maltose; Niacin; Pyridoxal; Riboflavin; Sucrose; Thymidine; Thyminose; Uracil; Uridine; PAN; D-Fructose; D-Mannose; beta D-Galactose; Starch; Melibiose.